Organism: Alicyclobacillus hesperidum. Proteins placed by automatic annotation (unreviewed entries).

Other members. Genes: SAMN04489725_1049 (A0A1H2SD40)

Pathway: dTDP-L-rhamnose biosynthesis (carbohydrate biosynthesis) in Alicyclobacillus hesperidum.
